Membrane Lipid Metabolism in Thermanaerothrix daxensis GNS 1
Subsystem of EMBL GEMs Thermanaerothrix daxensis GNS 1, a genome-scale metabolic model of Thermanaerothrix daxensis GNS 1. It holds 16 reactions and 3 genes.
The model file names no subsystems; reactions are grouped by the subsystem or pathway that their identifiers have in BiGG, VMH, KEGG or MetaCyc, so a group may be only a fragment of its pathway.

1. Acetyl-CoA C-acetyltransferase, EC 2.3.1.9
   2 Acetyl-CoA <=> Acetoacetyl-CoA + CoA  (cytosol)
   Genes: WP_054520220.1 or WP_054522353.1

2. 3-cis-2-trans-enoyl-CoA isomerase, EC 5.3.3.8
   Tetradecenoyl-CoA (n-C14:1CoA) <=> Trans-Tetradec-2-enoyl-CoA  (cytosol)
   Genes: WP_083461802.1

3. 3-cis-2-trans-enoyl-CoA isomerase, EC 5.3.3.8
   Hexadecenoyl-CoA (n-C16:1CoA) <=> Trans-Hexadec-2-enoyl-CoA  (cytosol)
   Genes: WP_083461802.1

4. 3-cis-2-trans-enoyl-CoA isomerase, EC 5.3.3.8
   Octadecenoyl-CoA (n-C18:1CoA) <=> Trans-Octadec-2-enoyl-CoA  (cytosol)
   Genes: WP_083461802.1

5. 3-hydroxyacyl-CoA dehydratase (3-hydroxybutanoyl-CoA), EC 4.2.1.55
   (S)-3-Hydroxybutanoyl-CoA <=> Crotonoyl-CoA + H2O  (cytosol)

6. 3-hydroxyacyl-CoA dehydrogenase (acetoacetyl-CoA), EC 1.1.1.35
   (S)-3-Hydroxybutanoyl-CoA + NAD+ => Acetoacetyl-CoA + H+ + NADH  (cytosol)
   Genes: WP_083461802.1

7. 3-hydroxyacyl-CoA dehydrogenase (3-oxohexanoyl-CoA), EC 1.1.1.35
   3-Oxohexanoyl-CoA + H+ + NADH <=> (S)-3-Hydroxyhexanoyl-CoA + NAD+  (cytosol)

8. 3-hydroxyacyl-CoA dehydrogenase (3-oxohexanoyl-CoA), EC 1.1.1.35
   (S)-3-Hydroxyhexanoyl-CoA + NAD+ => 3-Oxohexanoyl-CoA + H+ + NADH  (cytosol)
   Genes: WP_083461802.1

9. 3-hydroxyacyl-CoA dehydrogenase (3-oxooctanoyl-CoA), EC 1.1.1.35
   3-Oxooctanoyl-CoA + H+ + NADH <=> (S)-3-Hydroxyoctanoyl-CoA + NAD+  (cytosol)

10. 3-hydroxyacyl-CoA dehydrogenase (3-oxooctanoyl-CoA), EC 1.1.1.35
   (S)-3-Hydroxyoctanoyl-CoA + NAD+ => 3-Oxooctanoyl-CoA + H+ + NADH  (cytosol)
   Genes: WP_083461802.1

11. 3-hydroxyacyl-CoA dehydrogenase (3-oxodecanoyl-CoA), EC 1.1.1.35
   3-Oxodecanoyl-CoA + H+ + NADH <=> (S)-3-Hydroxydecanoyl-CoA + NAD+  (cytosol)

12. 3-hydroxyacyl-CoA dehydrogenase (3-oxodecanoyl-CoA), EC 1.1.1.35
   (S)-3-Hydroxydecanoyl-CoA + NAD+ => 3-Oxodecanoyl-CoA + H+ + NADH  (cytosol)
   Genes: WP_083461802.1

13. 3-hydroxyacyl-CoA dehydrogenase (3-oxododecanoyl-CoA), EC 1.1.1.35
   3-Oxododecanoyl-CoA + H+ + NADH <=> (S)-3-Hydroxydodecanoyl-CoA + NAD+  (cytosol)

14. 3-hydroxyacyl-CoA dehydrogenase (3-oxododecanoyl-CoA), EC 1.1.1.35
   (S)-3-Hydroxydodecanoyl-CoA + NAD+ => 3-Oxododecanoyl-CoA + H+ + NADH  (cytosol)
   Genes: WP_083461802.1

15. 3-hydroxyacyl-CoA dehydrogenase (3-oxooctadecanoyl-CoA), peroxisomal, EC 1.1.1.35
   3-Oxooctadecanoyl-CoA + H+ + NADH <=> (S)-3-Hydroxyoctadecanoyl-CoA + NAD+  (cytosol)

16. 3-hydroxyacyl-CoA dehydrogenase (3-oxooctadecanoyl-CoA), EC 1.1.1.35
   (S)-3-Hydroxyoctadecanoyl-CoA + NAD+ => 3-Oxooctadecanoyl-CoA + H+ + NADH  (cytosol)
   Genes: WP_083461802.1